Carbohydrate metabolism > fermentation > lactic acid fermentation > L-lactate dehydrogenase
Cucumis sativus, MapMan bin assignment (MapMan store resource 536)

Identifier: 3.11.2.1
Parent bin: Carbohydrate metabolism > fermentation > lactic acid fermentation

Genes assigned to this bin (1):
- csav3_5g004150
